# Carbon fixation in photosynthetic organisms - Devosia neptuniae
KEGG pathway dnp00710
Organism: Devosia neptuniae (Prokaryotes > Bacteria > Alphaproteobacteria > Devosia)
Derived from the reference map by orthology, which does not show that the pathway is active here.
Class: Metabolism > Energy metabolism

CAM (Crassulacean acid metabolism), light (module M00169, complete in this genome):
Step 1: (S)-Malate <=> Pyruvate + CO2. (S)-Malate + NADP+ <=> Pyruvate + CO2 + NADPH + H+ (R00216, EC 1.1.1.40). Catalysed by malate dehydrogenase (oxaloacetate-decarboxylating)(NADP+): N8A98_19265.
Step 2: Pyruvate => Phosphoenolpyruvate. ATP + Pyruvate + Orthophosphate <=> AMP + Phosphoenolpyruvate + Diphosphate (R00206, EC 2.7.9.1). Catalysed by pyruvate, orthophosphate dikinase: N8A98_04220.

Reductive pentose phosphate cycle (Calvin cycle) (module M00165, partly present):
Step 1: CO2 + D-Ribulose 1,5-bisphosphate => 3-Phospho-D-glycerate. Reaction R00024. No gene is listed for this step.
Step 2: 3-Phospho-D-glycerate => 3-Phospho-D-glyceroyl phosphate. ATP + 3-Phospho-D-glycerate <=> ADP + 3-Phospho-D-glyceroyl phosphate (R01512, EC 2.7.2.3). Catalysed by phosphoglycerate kinase: N8A98_12620.
Step 3: 3-Phospho-D-glyceroyl phosphate => D-Glyceraldehyde 3-phosphate. D-Glyceraldehyde 3-phosphate + Orthophosphate + NAD+ <=> 3-Phospho-D-glyceroyl phosphate + NADH + H+ (R01061, EC 1.2.1.12). Catalysed by glyceraldehyde 3-phosphate dehydrogenase (phosphorylating): gap (N8A98_12640).
Step 4: D-Glyceraldehyde 3-phosphate <=> Glycerone phosphate (R01015, EC 5.3.1.1). Catalysed by triosephosphate isomerase (TIM): tpiA (N8A98_20240).
Step 5: D-Glyceraldehyde 3-phosphate + Glycerone phosphate => D-Fructose 1,6-bisphosphate. D-Fructose 1,6-bisphosphate <=> Glycerone phosphate + D-Glyceraldehyde 3-phosphate (R01068, EC 4.1.2.13). Catalysed by fructose-bisphosphate aldolase, class I: N8A98_12605; fructose-bisphosphate aldolase, class II: fba (N8A98_01265).
Step 6: D-Fructose 1,6-bisphosphate => D-Fructose 6-phosphate. D-Fructose 1,6-bisphosphate + H2O <=> D-Fructose 6-phosphate + Orthophosphate (R00762, EC 3.1.3.11). Catalysed by fructose-1,6-bisphosphatase I: N8A98_01220, N8A98_23010; fructose-1,6-bisphosphatase II / sedoheptulose-1,7-bisphosphatase: glpX (N8A98_21420).
Step 7: D-Fructose 6-phosphate + D-Glyceraldehyde 3-phosphate <=> D-Erythrose 4-phosphate + D-Xylulose 5-phosphate (R01067, EC 2.2.1.1). Catalysed by transketolase: N8A98_03825, N8A98_03830, tkt (N8A98_12645).
Step 8: D-Erythrose 4-phosphate + Glycerone phosphate => Sedoheptulose 1,7-bisphosphate. Sedoheptulose 1,7-bisphosphate <=> Glycerone phosphate + D-Erythrose 4-phosphate (R01829, EC 4.1.2.13). Catalysed by fructose-bisphosphate aldolase, class I: N8A98_12605; fructose-bisphosphate aldolase, class II: fba.
Step 9: From the product of step 7: D-Erythrose 4-phosphate + D-Fructose 6-phosphate => Sedoheptulose 7-phosphate + D-Glyceraldehyde 3-phosphate. Sedoheptulose 7-phosphate + D-Glyceraldehyde 3-phosphate <=> D-Erythrose 4-phosphate + D-Fructose 6-phosphate (R08575, EC 2.2.1.2). Catalysed by transaldolase: fsa (N8A98_04990).
Step 10: From the product of step 8: Sedoheptulose 1,7-bisphosphate => Sedoheptulose 7-phosphate. Sedoheptulose 1,7-bisphosphate + H2O <=> Sedoheptulose 7-phosphate + Orthophosphate (R01845, EC 3.1.3.11, 3.1.3.37). Catalysed by fructose-1,6-bisphosphatase II / sedoheptulose-1,7-bisphosphatase: glpX.
Step 11: Sedoheptulose 7-phosphate + D-Glyceraldehyde 3-phosphate <=> D-Ribose 5-phosphate + D-Xylulose 5-phosphate (R01641, EC 2.2.1.1). Catalysed by transketolase: N8A98_03825, N8A98_03830, tkt.
Step 12: D-Ribose 5-phosphate <=> D-Ribulose 5-phosphate (R01056, EC 5.3.1.6). Catalysed by ribose 5-phosphate isomerase A: rpiA (N8A98_23155).
Step 13: From the product of step 11: D-Xylulose 5-phosphate => D-Ribulose 5-phosphate. D-Ribulose 5-phosphate <=> D-Xylulose 5-phosphate (R01529, EC 5.1.3.1). Catalysed by ribulose-phosphate 3-epimerase: rpe (N8A98_17160), N8A98_17955.
Step 14: D-Ribulose 5-phosphate => D-Ribulose 1,5-bisphosphate. Reaction R01523. No gene is listed for this step.

Further reactions:
Oxaloacetate => (S)-Malate. (S)-Malate + NAD+ <=> Oxaloacetate + NADH + H+ (R00342, EC 1.1.1.37). Catalysed by malate dehydrogenase: mdh (N8A98_13715).
Oxaloacetate => Phosphoenolpyruvate. ATP + Oxaloacetate <=> ADP + Phosphoenolpyruvate + CO2 (R00341, EC 4.1.1.49). Catalysed by phosphoenolpyruvate carboxykinase (ATP): pckA (N8A98_07565).

Modules complete in this genome:
CAM (Crassulacean acid metabolism), light (M00169)
